Alanine and Aspartate Metabolism in Facklamia miroungae ATCC BAA 466
Subsystem of EMBL GEMs Facklamia miroungae ATCC BAA 466, a genome-scale metabolic model of Facklamia miroungae ATCC BAA 466. It holds 4 reactions and 4 genes.
The model file names no subsystems; reactions are grouped by the subsystem or pathway that their identifiers have in BiGG, VMH, KEGG or MetaCyc, so a group may be only a fragment of its pathway.

reaction | equation | compartment | EC | gene rule | PMID
Alanine racemase | L-Alanine <=> D-Alanine | cytosol | 5.1.1.1 | WP_090289674.1 | -
L-asparaginase | L-Asparagine + H2O => L-Aspartate + Ammonium | cytosol | 3.5.1.38 | WP_090288922.1 | -
Asparagine synthase (glutamine-hydrolysing) | L-Aspartate + ATP + L-Glutamine + H2O => AMP + L-Asparagine + L-Glutamate + H+ + Diphosphate | cytosol | 6.3.5.4 | WP_090289091.1 | -
L-aspartase | L-Aspartate => Fumarate + Ammonium | cytosol | 4.3.1.1 | WP_090289923.1 | -